Organism: Solanum lycopersicum
Source: LycoCyc Gramene table (computationally predicted pathway/genome database)

Reaction steps:
1. L-leucine + 2-oxoglutarate <=> L-glutamate + 4-methyl-2-oxopentanoate (EC 2.6.1.6, 2.6.1.42)
   enzyme: branched-chain-amino-acid transaminase, encoded by SGN-U569953, SGN-U569952
   enzyme: branched-chain amino acid aminotransferase||branched-chain amino acid aminotransferase||branched-chain amino acid aminotransferase, encoded by SGN-U569831, SGN-U569829, SGN-U569828, SGN-U569830
2. 4-methyl-2-oxopentanoate + coenzyme A + NAD+ => isovaleryl-CoA + CO2 + NADH (EC 1.2.1.25)
   no enzyme is linked to this step in the database
3. isovaleryl-CoA + an oxidized electron-transfer flavoprotein + H+ => 3-methylcrotonyl-CoA + a reduced electron-transfer flavoprotein (EC 1.3.8.4)
   no enzyme is linked to this step in the database
4. 3-methylcrotonyl-CoA + hydrogen carbonate + ATP => 3-methylglutaconyl-CoA + ADP + phosphate + H+ (EC 6.4.1.4)
   enzyme: 3-methylcrotonyl-CoA carboxylase, encoded by SGN-U577245, SGN-U578211, SGN-U576744
5. H2O + 3-methylglutaconyl-CoA => (S)-3-hydroxy-3-methylglutaryl-CoA (EC 4.2.1.18)
   no enzyme is linked to this step in the database
6. (S)-3-hydroxy-3-methylglutaryl-CoA => acetoacetate + acetyl-CoA (EC 4.1.3.4)
   enzyme: hydroxymethylglutaryl-CoA lyase, encoded by SGN-U564707, SGN-U589955, SGN-U577543, SGN-U567216, SGN-U592575

Genes (14): SGN-U569953, SGN-U569831, SGN-U569829, SGN-U569952, SGN-U569828, SGN-U569830, SGN-U577245, SGN-U578211, SGN-U576744, SGN-U564707, SGN-U589955, SGN-U577543, SGN-U567216, SGN-U592575

Pathway name: leucine degradation I

Identifier: LEU-DEG2-PWY
Pathway class: L-leucine Degradation
Evidence in the reference record: computational

Summary (from the reference record of this pathway):
In plants the branched-chain amino acids, leucine, isoleucine and valine, can be broken down. The end products of the catabolic pathways, acetyl-CoA, propionyl-CoA and acetoacetate, enter the TCA cycle to generate energy. The branched-chain amino acids promote their own degradations, but only during seed germination, senescence, or under sugar starvation. It suggests the degradation pathways provide alternative carbon sources for the plant during severe conditions. In addition, the branched-chain amino acids and their derived alpha-keto acids are cytotoxic. Thus the degradation pathways may be an important detoxification mechanism to prevent their build-up. Degradation of the three branched-chain amino acids shares the same enzymes for the initial steps. All the Arabidopsis enzymes for leucine degradation have been detected in mitochondria [PMID 14764908], suggesting a mitochondrial location of the pathway. A few later step enzymes for isoleucine and valine degradation were not detected in this organelle. Rather, they were found in peroxisomes. It is possible that the degradation of isoleucine and valine spans mitochondria and peroxisomes in Arabidopsis [PMID 14764908]. In some other plants including mung bean and sunflower, isolated peroxisomes can convert labeled branched-chain amino acids to propionyl- and acetyl-CoAs. It indicates peroxisomes could be the sole location of branched-chain amino acid degradation pathways in certain species [PMID 16666252, 16667190].
